# Proteasome - Mycolicibacterium doricum
KEGG pathway mdr03050
Organism: Mycolicibacterium doricum (Prokaryotes > Bacteria > Actinomycetota > Mycolicibacterium)
The steps and any description are KEGG's general ones. This genome's genes are matched to them by orthology.
Class: Genetic Information Processing > Folding, sorting and degradation

[Genes]
- mpa (MDOR_23130): proteasome-associated ATPase [K13527]
- prcA (MDOR_23090): proteasome subunit alpha [K03432; EC 3.4.25.1]
- prcB (MDOR_23100): proteasome subunit beta [K03433; EC 3.4.25.1]
